Target: Hspb9
Organism: Mus musculus (translated from human by orthology)
Evidence: text mining, prediction, high-throughput screens or automatic expansion of pathway diagrams; not curated as such by hand
Identifier: G3UWB9

Text-mined or predicted regulation:
- Transcription factors without a cited paper, each regulates transcription of Hspb9: Ctcf [PAZAR, DoRothEA confidence D]